# Cytoskeleton organisation > microtubular network > microtubule dynamics > regulatory E3 ubiquitin ligase (MREL/JUL)

Organism: Manihot esculenta
Source: MapMan bin assignment (MapMan store resource 540)

Genes assigned to this bin (2):
- LOC110603830 (probable E3 ubiquitin-protein ligase HIP1)
- LOC110612090 (E3 ubiquitin-protein ligase MBR2)

Identifier: 20.1.5.3
Parent bin: Cytoskeleton organisation > microtubular network > microtubule dynamics
